EMBL GEMs Flavobacterium subsaxonicum WB 4 1 42 DSM 21790: Glycine, serine, alanine, and threonine metabolism
Organism: Flavobacterium subsaxonicum WB 4 1 42 DSM 21790
3 reactions and 2 genes.
The model file names no subsystems; reactions are grouped by the subsystem or pathway that their identifiers have in BiGG, VMH, KEGG or MetaCyc, so a group may be only a fragment of its pathway.

- L-2-Amino-3-oxobutanoate + CoA → Acetyl-CoA + Glycine in the cytosol. Glycine C acetyltransferase  irreversible (EC 2.3.1.37), encoded by WP_026989903.1.
- L-Allo-threonine → Acetaldehyde + Glycine in the cytosol. L-allo-Threonine Aldolase (EC 4.1.2.5), encoded by WP_026991564.1.
- L-Threonine → Acetaldehyde + Glycine in the cytosol. Threonine aldolase (EC 4.1.2.5), encoded by WP_026991564.1.

Genes: WP_026989903.1, WP_026991564.1